Organism: Aegilops tauschii
Source: MapMan bin assignment (PLAZA 5.0)

Component NdhB (7):
AET0Gv20104400, AET3Gv20245700, AET4Gv20401700, AET5Gv20784800, AET6Gv20428100, AET6Gv20471600, AET7Gv20708600

Component NdhC (1):
AET0Gv20072400

Component NdhD (2):
AET2Gv21219000, AET1Gv20467400

Component NdhE (1):
AET1Gv20406600

Component NdhF (1):
AET3Gv21147800

Component NdhG (3):
AET4Gv20392400 AET5Gv20780800 AET6Gv20889100

MapMan bin: Photosynthesis > photophosphorylation > chlororespiration > NADH dehydrogenase-like (NDH) complex > membrane subcomplex M
Identifier: 1.1.8.1.1
Parent bin: Photosynthesis > photophosphorylation > chlororespiration > NADH dehydrogenase-like (NDH) complex
Child terms with annotated genes: Photosynthesis > photophosphorylation > chlororespiration > NADH dehydrogenase-like (NDH) complex > membrane subcomplex M > component NdhB (7); Photosynthesis > photophosphorylation > chlororespiration > NADH dehydrogenase-like (NDH) complex > membrane subcomplex M > component NdhC (1); Photosynthesis > photophosphorylation > chlororespiration > NADH dehydrogenase-like (NDH) complex > membrane subcomplex M > component NdhD (2); Photosynthesis > photophosphorylation > chlororespiration > NADH dehydrogenase-like (NDH) complex > membrane subcomplex M > component NdhE (1); Photosynthesis > photophosphorylation > chlororespiration > NADH dehydrogenase-like (NDH) complex > membrane subcomplex M > component NdhF (1); Photosynthesis > photophosphorylation > chlororespiration > NADH dehydrogenase-like (NDH) complex > membrane subcomplex M > component NdhG (3)
